A KEGG organism pathway
Organism: Psychrobacillus psychrodurans (Prokaryotes > Bacteria > Bacilli > Psychrobacillus)
Derived from the reference map by orthology, which does not show that the pathway is active here.

## Reaction sequence 1 (genes listed for only part of it)
(1) D-Galactose <=> alpha-D-Galactose (R10619, EC 5.1.3.3). Catalysed by aldose 1-epimerase: ACQCPR_01990.
(2) alpha-D-Galactose => alpha-D-Galactose 1-phosphate. Reaction R01092. No gene is listed for this step.
(3) alpha-D-Galactose 1-phosphate + UDP-glucose <=> UDP-alpha-D-galactose + D-Glucose 1-phosphate. Reaction R00955. No gene is listed for this step.
(4) UDP-alpha-D-galactose <=> UDP-glucose. UDP-glucose <=> UDP-alpha-D-galactose (R00291, EC 5.1.3.2). Catalysed by UDP-glucose 4-epimerase: ACQCPR_13680, ACQCPR_18420.

## Further reactions
D-Tagatose 6-phosphate <=> D-Tagatose 1,6-bisphosphate. D-Tagatose 6-phosphate + ATP <=> D-Tagatose 1,6-bisphosphate + ADP (R03236, EC 2.7.1.11). Catalysed by 6-phosphofructokinase 1: pfkA (ACQCPR_12270).
D-Tagatose 6-phosphate <=> D-Tagatose 1,6-bisphosphate. CTP + D-Tagatose 6-phosphate <=> CDP + D-Tagatose 1,6-bisphosphate (R03237, EC 2.7.1.11). Catalysed by 6-phosphofructokinase 1: pfkA.
D-Tagatose 6-phosphate <=> D-Tagatose 1,6-bisphosphate. UTP + D-Tagatose 6-phosphate <=> UDP + D-Tagatose 1,6-bisphosphate (R03238, EC 2.7.1.11). Catalysed by 6-phosphofructokinase 1: pfkA.
D-Tagatose 6-phosphate <=> D-Tagatose 1,6-bisphosphate. ITP + D-Tagatose 6-phosphate <=> IDP + D-Tagatose 1,6-bisphosphate (R03239, EC 2.7.1.11). Catalysed by 6-phosphofructokinase 1: pfkA.
alpha-D-Glucose <=> alpha-D-Glucose 6-phosphate. ATP + alpha-D-Glucose <=> ADP + alpha-D-Glucose 6-phosphate (R01786, EC 2.7.1.2). Catalysed by glucokinase: ACQCPR_01510.
Sucrose => D-Glucose + D-Fructose. Sucrose + H2O <=> D-Fructose + D-Glucose (R00801, EC 3.2.1.10, 3.2.1.20). Catalysed by oligo-1,6-glucosidase: ACQCPR_01505; alpha-glucosidase: ACQCPR_09045.
D-Glucose 1-phosphate <=> UDP-glucose. UTP + D-Glucose 1-phosphate <=> Diphosphate + UDP-glucose (R00289, EC 2.7.7.9). Catalysed by UTP--glucose-1-phosphate uridylyltransferase: galU (ACQCPR_04670).
D-Glucose 1-phosphate <=> alpha-D-Glucose 6-phosphate (R00959, EC 5.4.2.2). Catalysed by phosphoglucomutase: ACQCPR_14985.

The pathway described above: Galactose metabolism - Psychrobacillus psychrodurans
KEGG pathway ppsn00052
Class: Metabolism > Carbohydrate metabolism
